One subsystem of EMBL GEMs Croceibacter atlanticus HTCC2559, a genome-scale metabolic model of Croceibacter atlanticus HTCC2559: 10 reactions and 20 genes.
The model file names no subsystems; reactions are grouped by the subsystem or pathway that their identifiers have in BiGG, VMH, KEGG or MetaCyc, so a group may be only a fragment of its pathway.

- Cys-Gly + H2O -> L-Cysteine + Glycine in the cytosol. Alanyl aminopeptidase (cys-gly) (EC 3.4.13.18), encoded by CA2559_RS03245 or CA2559_RS08525 or CA2559_RS10355 or CA2559_RS12500.
- L-Cysteine + H2O -> Hydrogen sulfide + Ammonium + Pyruvate in the cytosol. Cysteine Desulfhydrase (EC 4.4.1.8), encoded by CA2559_RS02540 or CA2559_RS12390.
- O-Acetyl-L-serine + Hydrogen sulfide -> Acetate + L-Cysteine + H+ in the cytosol. Cysteine synthase (EC 2.5.1.65), encoded by CA2559_RS00155 or CA2559_RS05995 or sbnA.
- L-Cysteine -> L-Alanine + Sulfur in the cytosol. Cysteine desulfurase, encoded by CA2559_RS08525.
- 2-Oxoglutarate + L-Cysteine <-> L-Glutamate + Mercaptopyruvate in the cytosol. Cysteine transaminase (EC 2.6.1.3), encoded by CA2559_RS07365.
- ATP + GTP + H2O + Sulfate -> Adenosine 5'-phosphosulfate + GDP + Phosphate + Diphosphate in the cytosol. Sulfate adenyltransferase (EC 2.7.7.4), encoded by tuf or (cysD and CA2559_RS06030).
- Adenosine 5'-phosphosulfate + ATP -> ADP + H+ + 3'-Phosphoadenylyl sulfate in the cytosol. Adenylyl-sulfate kinase (EC 2.7.1.25), encoded by CA2559_RS07215 or (cysD and CA2559_RS06030).
- 3'-Phosphoadenylyl sulfate + Reduced thioredoxin -> 2 H+ + Adenosine 3',5'-bisphosphate + Sulfite + Oxidized thioredoxin in the cytosol. Phosphoadenylyl-sulfate reductase (thioredoxin) (EC 1.8.4.8), encoded by trxA or CA2559_RS06020 or (CA2559_RS01385 and CA2559_RS06020) or (trxA and CA2559_RS06020).
- H2O + Adenosine 3',5'-bisphosphate -> AMP + Phosphate in the cytosol. 3',5'-bisphosphate nucleotidase (EC 3.1.3.7), encoded by surE or cysQ.
- Acetyl-CoA + L-Serine <-> O-Acetyl-L-serine + CoA in the cytosol. Serine O-acetyltransferase (EC 2.3.1.30), encoded by CA2559_RS04500.

Subsystem: Cysteine Metabolism